One subsystem of AGORA2 Bacteroides cellulosilyticus ERR2221108, a genome-scale metabolic model of Bacteroides cellulosilyticus ERR2221108, version 2.01: 18 reactions and 5 genes.

1. Hydrolysis of L-alanyl-L-aspartate, EC 3.4.11.23
   L-alanyl-L-aspartate + H2O <-> L-alanine + L-aspartate  (cytosol)
   Genes: (ERR2221108.contigs.RAST.CDS.1019 or ERR2221108.contigs.RAST.CDS.1563) or (ERR2221108.contigs.RAST.CDS.868 or ERR2221108.contigs.RAST.CDS.106) or ERR2221108.contigs.RAST.CDS.3546

2. Hydrolysis of L-alanyl-L-glutamine, EC 3.4.11.23
   L-alanyl-L-glutamine + H2O <-> L-alanine + L-glutamine  (cytosol)
   Genes: (ERR2221108.contigs.RAST.CDS.1019 or ERR2221108.contigs.RAST.CDS.1563) or (ERR2221108.contigs.RAST.CDS.868 or ERR2221108.contigs.RAST.CDS.106) or ERR2221108.contigs.RAST.CDS.3546

3. Hydrolysis of L-alanyl-L-glutamate, EC 3.4.11.23
   L-alanyl-L-glutamate + H2O <-> L-alanine + L-glutamate  (cytosol)
   Genes: (ERR2221108.contigs.RAST.CDS.1563 or ERR2221108.contigs.RAST.CDS.1019) or (ERR2221108.contigs.RAST.CDS.106 or ERR2221108.contigs.RAST.CDS.868) or ERR2221108.contigs.RAST.CDS.3546

4. Hydrolysis of L-alanylglycine, EC 3.4.11.23
   L-alanylglycine + H2O <-> L-alanine + Glycine  (cytosol)
   Genes: (ERR2221108.contigs.RAST.CDS.1019 or ERR2221108.contigs.RAST.CDS.1563) or (ERR2221108.contigs.RAST.CDS.868 or ERR2221108.contigs.RAST.CDS.106) or ERR2221108.contigs.RAST.CDS.3546

5. Hydrolysis of L-alanyl-L-histidine, EC 3.4.11.23
   L-alanyl-L-histidine + H2O <-> L-alanine + L-histidine  (cytosol)
   Genes: (ERR2221108.contigs.RAST.CDS.1019 or ERR2221108.contigs.RAST.CDS.1563) or (ERR2221108.contigs.RAST.CDS.868 or ERR2221108.contigs.RAST.CDS.106) or ERR2221108.contigs.RAST.CDS.3546

6. Hydrolysis of L-alanyl-L-leucine, EC 3.4.11.23
   L-alanyl-L-leucine + H2O <-> L-alanine + L-leucine  (cytosol)
   Genes: (ERR2221108.contigs.RAST.CDS.1563 or ERR2221108.contigs.RAST.CDS.1019) or (ERR2221108.contigs.RAST.CDS.868 or ERR2221108.contigs.RAST.CDS.106) or ERR2221108.contigs.RAST.CDS.3546

7. Hydrolysis of L-alanyl-L-threonine, EC 3.4.11.23
   L-alanyl-L-threonine + H2O <-> L-alanine + L-threonine  (cytosol)
   Genes: (ERR2221108.contigs.RAST.CDS.1563 or ERR2221108.contigs.RAST.CDS.1019) or (ERR2221108.contigs.RAST.CDS.106 or ERR2221108.contigs.RAST.CDS.868) or ERR2221108.contigs.RAST.CDS.3546

8. Hydrolysis of L-methionyl-L-alanine, EC 3.4.11.23
   H2O + L-methionyl-L-alanine <-> L-alanine + L-methionine  (cytosol)
   Genes: (ERR2221108.contigs.RAST.CDS.1563 or ERR2221108.contigs.RAST.CDS.1019) or (ERR2221108.contigs.RAST.CDS.106 or ERR2221108.contigs.RAST.CDS.868) or ERR2221108.contigs.RAST.CDS.3546

9. Hydrolysis of Glycyl-L-methionine, EC 3.4.11.23
   Glycyl-L-methionine + H2O <-> Glycine + L-methionine  (cytosol)
   Genes: (ERR2221108.contigs.RAST.CDS.1019 or ERR2221108.contigs.RAST.CDS.1563) or (ERR2221108.contigs.RAST.CDS.106 or ERR2221108.contigs.RAST.CDS.868) or ERR2221108.contigs.RAST.CDS.3546

10. Hydrolysis of Glycyl-L-asparagine, EC 3.4.11.23
   Glycyl-L-asparagine + H2O <-> L-asparagine + Glycine  (cytosol)
   Genes: (ERR2221108.contigs.RAST.CDS.1019 or ERR2221108.contigs.RAST.CDS.1563) or (ERR2221108.contigs.RAST.CDS.106 or ERR2221108.contigs.RAST.CDS.868) or ERR2221108.contigs.RAST.CDS.3546

11. Hydrolysis of Glycyl-L-aspartate, EC 3.4.11.23
   Glycyl-L-aspartate + H2O <-> L-aspartate + Glycine  (cytosol)
   Genes: (ERR2221108.contigs.RAST.CDS.1019 or ERR2221108.contigs.RAST.CDS.1563) or (ERR2221108.contigs.RAST.CDS.106 or ERR2221108.contigs.RAST.CDS.868) or ERR2221108.contigs.RAST.CDS.3546

12. Hydrolysis of Glycyl-L-glutamine, EC 3.4.11.23
   Glycyl-L-glutamine + H2O <-> L-glutamine + Glycine  (cytosol)
   Genes: (ERR2221108.contigs.RAST.CDS.1563 or ERR2221108.contigs.RAST.CDS.1019) or (ERR2221108.contigs.RAST.CDS.106 or ERR2221108.contigs.RAST.CDS.868) or ERR2221108.contigs.RAST.CDS.3546

13. Hydrolysis of Glycyl-L-glutamate, EC 3.4.11.23
   Glycyl-L-glutamate + H2O <-> L-glutamate + Glycine  (cytosol)
   Genes: (ERR2221108.contigs.RAST.CDS.1563 or ERR2221108.contigs.RAST.CDS.1019) or (ERR2221108.contigs.RAST.CDS.106 or ERR2221108.contigs.RAST.CDS.868) or ERR2221108.contigs.RAST.CDS.3546

14. Hydrolysis of Glycylleucine, EC 3.4.11.2
   Glycylleucine + H2O <-> Glycine + L-leucine  (cytosol)
   Genes: (ERR2221108.contigs.RAST.CDS.1563 or ERR2221108.contigs.RAST.CDS.1019) or (ERR2221108.contigs.RAST.CDS.868 or ERR2221108.contigs.RAST.CDS.106) or ERR2221108.contigs.RAST.CDS.3546

15. Hydrolysis of Glycylphenylalanine, EC 3.4.11.2
   Glycylphenylalanine + H2O <-> Glycine + L-phenylalanine  (cytosol)
   Genes: (ERR2221108.contigs.RAST.CDS.1563 or ERR2221108.contigs.RAST.CDS.1019) or (ERR2221108.contigs.RAST.CDS.868 or ERR2221108.contigs.RAST.CDS.106) or ERR2221108.contigs.RAST.CDS.3546

16. Hydrolysis of Prolylglycine, EC 3.4.13.18
   Glycylproline + H2O <-> Glycine + L-proline  (cytosol)
   Genes: (ERR2221108.contigs.RAST.CDS.1563 or ERR2221108.contigs.RAST.CDS.1019) or (ERR2221108.contigs.RAST.CDS.106 or ERR2221108.contigs.RAST.CDS.868) or ERR2221108.contigs.RAST.CDS.3546

17. Hydrolysis of Glycyl-L-tyrosine, EC 3.4.11.23
   Glycyl-L-tyrosine + H2O <-> Glycine + L-tyrosine  (cytosol)
   Genes: (ERR2221108.contigs.RAST.CDS.1563 or ERR2221108.contigs.RAST.CDS.1019) or (ERR2221108.contigs.RAST.CDS.868 or ERR2221108.contigs.RAST.CDS.106) or ERR2221108.contigs.RAST.CDS.3546

18. Gly-Cys aminopeptidase
   Gly-Cys + H2O -> L-cysteine + Glycine  (cytosol)
   Genes: (ERR2221108.contigs.RAST.CDS.1563 or ERR2221108.contigs.RAST.CDS.1019) or (ERR2221108.contigs.RAST.CDS.106 or ERR2221108.contigs.RAST.CDS.868) or ERR2221108.contigs.RAST.CDS.3546

Genes: ERR2221108.contigs.RAST.CDS.1019, ERR2221108.contigs.RAST.CDS.1563, ERR2221108.contigs.RAST.CDS.868, ERR2221108.contigs.RAST.CDS.106, ERR2221108.contigs.RAST.CDS.3546

Subsystem: Peptide metabolism